MapMan bin: RNA biosynthesis > RNA polymerase II-dependent transcription > RNA polymerase-II assembly and nuclear import > nuclear import factor (RIMA)
Species: Brassica oleracea
Database: MapMan bin assignment (PLAZA 5.0)
Identifier: 15.3.1.2
Parent bin: RNA biosynthesis > RNA polymerase II-dependent transcription > RNA polymerase-II assembly and nuclear import

Genes assigned to this bin (2):
- BolC2t11924H
- BolC7t44682H
